Pyridoxal 5'-phosphate biosynthesis in Rhynchosporium graminicola

Class: Cofactor biosynthesis. Proteins placed by automatic annotation (unreviewed entries).

Member: pyridoxal 5'-phosphate synthase (glutamine hydrolyzing) (EC 4.3.3.6). Genes: RCO7_00459 (A0A1E1KM66)
  aldehydo-D-ribose 5-phosphate + D-glyceraldehyde 3-phosphate + L-glutamine = pyridoxal 5'-phosphate + L-glutamate + phosphate + 3 H2O + H(+) [RHEA:31507]
